Glycine biosynthesis in Listeria monocytogenes 10403S

Class: Amino-acid biosynthesis. Proteins placed by automatic annotation (unreviewed entries).

Sub-pathway: glycine from L-serine
Step 1 of 1: glycine hydroxymethyltransferase (EC 2.1.2.1). Genes: glyA (LMRG_01708, A0A0H3GFS1)
  (6R)-5,10-methylene-5,6,7,8-tetrahydrofolate + glycine + H2O = (6S)-5,6,7,8-tetrahydrofolate + L-serine [RHEA:15481]
